FAD biosynthesis in Sphingomonas piscis

Class: Cofactor biosynthesis. Proteins placed by automatic annotation (unreviewed entries).

Sub-pathway: FAD from FMN
Step 1 of 1: FAD synthase (EC 2.7.7.2); riboflavin kinase (EC 2.7.1.26). Genes: G7077_04900 (A0A6G7YNL9)
  FMN + ATP + H(+) = FAD + diphosphate [RHEA:17237]
  riboflavin + ATP = FMN + ADP + H(+) [RHEA:14357]
